Organism: Mus musculus
Source: Rat Genome Database disease ontology annotations
Evidence codes: ISO sequence orthology

Genes annotated directly (1):
- Opa1 (OPA1, mitochondrial dynamin like GTPase): ISO from OMIM; ISO from ClinVar PMID:11017079

Disease: mitochondrial DNA depletion syndrome 14
A mitochondrial DNA depletion syndrome that is characterized by severe lethal infantile mitochondrial encephalomyopathy and hypertrophic cardiomyopathy, with hypotonia and peripheral hypertonia with opisthotonic posturing, as well as feeding difficulties and profound neurodevelopmental delay, and has material basis in homozygous mutation in the OPA1 mitochondrial dynamin like GTPase gene on chromosome 3q29.
Identifier: DOID:0080336
Synonyms: mitochondrial DNA depletion syndrome 14 (cardioencephalomyopathic type); mitochondrial DNA depletion syndrome 14 (encephalocardiomyopathic type); MTDPS14
Parent terms: is a mitochondrial DNA depletion syndrome; is a mitochondrial myopathy; is a mitochondrial encephalomyopathy
